Organism: Paenilisteria rustica. Proteins placed by automatic annotation (unreviewed entries).

Sub-pathway: (S)-dihydroorotate from bicarbonate
Step 1 of 3: carbamoyl-phosphate synthase (glutamine-hydrolyzing) (EC 6.3.5.5); glutaminase (EC 3.5.1.2). Genes: carA (HPK16_01815, A0A7W1T3Y9)
  hydrogencarbonate + L-glutamine + 2 ATP + H2O = carbamoyl phosphate + L-glutamate + 2 ADP + phosphate + 2 H(+) [RHEA:18633]
  L-glutamine + H2O = L-glutamate + NH4(+) [RHEA:15889]
Step 1 of 3: carbamoyl-phosphate synthase (glutamine-hydrolyzing) (EC 6.3.5.5); carbamoyl-phosphate synthase (ammonia) (EC 6.3.4.16). Genes: carB (HPK16_01820, A0A7W1T441)
  hydrogencarbonate + L-glutamine + 2 ATP + H2O = carbamoyl phosphate + L-glutamate + 2 ADP + phosphate + 2 H(+) [RHEA:18633]
  hydrogencarbonate + NH4(+) + 2 ATP = carbamoyl phosphate + 2 ADP + phosphate + 2 H(+) [RHEA:18029]
Step 2 of 3: aspartate carbamoyltransferase (EC 2.1.3.2). Genes: pyrB (HPK16_01805, A0A7W1T3X4)
  carbamoyl phosphate + L-aspartate = N-carbamoyl-L-aspartate + phosphate + H(+) [RHEA:20013]
Step 3 of 3: dihydroorotase (EC 3.5.2.3). Genes: pyrC (HPK16_01810, A0A7W1T470)
  (S)-dihydroorotate + H2O = N-carbamoyl-L-aspartate + H(+) [RHEA:24296]

Sub-pathway: orotate from (S)-dihydroorotate (NAD(+) route)
Step 1 of 1: dihydroorotate dehydrogenase (NAD(+)) (EC 1.3.1.14). Genes: pyrD (HPK16_01830, A0A7W1YEZ7)
  (S)-dihydroorotate + NAD(+) = orotate + NADH + H(+) [RHEA:13513]
  (S)-dihydroorotate + A = orotate + AH2 [RHEA:18073]

Sub-pathway: UMP from orotate
Step 1 of 2: orotate phosphoribosyltransferase (EC 2.4.2.10). Genes: pyrE (HPK16_01840, A0A7W1YF01)
  orotidine 5'-phosphate + diphosphate = orotate + 5-phospho-alpha-D-ribose 1-diphosphate [RHEA:10380]
Step 2 of 2: orotidine-5'-phosphate decarboxylase (EC 4.1.1.23). Genes: pyrF (HPK16_01835, A0A7W1YEY2)
  orotidine 5'-phosphate + H(+) = UMP + CO2 [RHEA:11596]

Not placed at a step:
Other members. Genes: pyrK (HPK16_01825, A0A7W1YEV8)

Pathway: UMP biosynthesis via de novo pathway (pyrimidine metabolism) in Paenilisteria rustica.
